One subsystem of EMBL GEMs Plautia stali symbiont, a genome-scale metabolic model of Plautia stali symbiont: 32 reactions and 20 genes.
The model file names no subsystems; reactions are grouped by the subsystem or pathway that their identifiers have in BiGG, VMH, KEGG or MetaCyc, so a group may be only a fragment of its pathway.

reaction | equation | compartment | EC | gene rule | PMID
Acetaldehyde reversible transport | Acetaldehyde [extracellular space] ⇌ Acetaldehyde [cytosol] | several | - | none (spontaneous) | -
N-acetyl-D-mannosamine transport via PTS | Phosphoenolpyruvate [cytosol] + N-Acetyl-D-mannosamine [extracellular space] → N-Acetyl-D-mannosamine 6-phosphate [cytosol] + Pyruvate [cytosol] | several | - | WP_007889063.1 and WP_010616384.1 and WP_010616385.1 and WP_010617546.1 and WP_021510027.1 | -
L alanine reversible transport via proton symport | L-Alanine [extracellular space] + H+ [extracellular space] ⇌ L-Alanine [cytosol] + H+ [cytosol] | several | - | WP_010616670.1 | -
Benzoate transport (diffusion) | Benzoate [extracellular space] ⇌ Benzoate [cytosol] | several | - | none (spontaneous) | -
CO2 transporter via diffusion | CO2 [extracellular space] ⇌ CO2 [cytosol] | several | - | none (spontaneous) | -
Deoxyadenosine transport in via proton symport | Deoxyadenosine [extracellular space] + H+ [extracellular space] → Deoxyadenosine [cytosol] + H+ [cytosol] | several | - | WP_022547935.1 | -
Deoxycytidine transport in via proton symport | Deoxycytidine [extracellular space] + H+ [extracellular space] → Deoxycytidine [cytosol] + H+ [cytosol] | several | - | WP_022547935.1 | -
D lactate transport via proton symport | H+ [extracellular space] + D-Lactate [extracellular space] ⇌ H+ [cytosol] + D-Lactate [cytosol] | several | - | WP_082231747.1 | -
Deoxyuridine transport in via proton symport | Deoxyuridine [extracellular space] + H+ [extracellular space] → Deoxyuridine [cytosol] + H+ [cytosol] | several | - | WP_022547935.1 | -
Ethanolamine transport via diffusion  extracellular | Ethanolamine [extracellular space] ⇌ Ethanolamine [cytosol] | several | - | - | -
Fructose transport via PEP:Pyr PTS (f6p generating) | Phosphoenolpyruvate [cytosol] + D-Fructose [extracellular space] → D-Fructose 6-phosphate [cytosol] + Pyruvate [cytosol] | several | - | WP_007889063.1 and WP_010616384.1 and WP_010616385.1 and WP_010617546.1 and WP_021510027.1 | -
D-glucose transport in via proton symport | D-Glucose [extracellular space] + H+ [extracellular space] → D-Glucose [cytosol] + H+ [cytosol] | several | - | WP_010617033.1 | -
Glycolate transport via proton symport, reversible | Glycolate [extracellular space] + H+ [extracellular space] ⇌ Glycolate [cytosol] + H+ [cytosol] | several | - | WP_082231747.1 | -
Glycine reversible transport via proton symport | Glycine [extracellular space] + H+ [extracellular space] ⇌ Glycine [cytosol] + H+ [cytosol] | several | - | WP_010616670.1 | -
H2O transport via diffusion | H2O [extracellular space] ⇌ H2O [cytosol] | several | - | none (spontaneous) | -
H2St | Hydrogen sulfide [extracellular space] ⇌ Hydrogen sulfide [cytosol] | several | - | none (spontaneous) | -
L-idonate transport via proton symport, reversible | H+ [extracellular space] + L-Idonate [extracellular space] ⇌ H+ [cytosol] + L-Idonate [cytosol] | several | 3.6.3 | WP_010618823.1 | -
Potassium reversible transport  via proton symport | H+ [extracellular space] + Potassium [extracellular space] → H+ [cytosol] + Potassium [cytosol] | several | - | WP_010618204.1 | -
Lactose transport via proton symport | H+ [extracellular space] + Lactose [extracellular space] ⇌ H+ [cytosol] + Lactose [cytosol] | several | - | - | -
L lactate reversible transport via proton symport | H+ [extracellular space] + L-Lactate [extracellular space] ⇌ H+ [cytosol] + L-Lactate [cytosol] | several | - | WP_082231747.1 | -
L lysine reversible transport via proton symport | H+ [extracellular space] + L-Lysine [extracellular space] → H+ [cytosol] + L-Lysine [cytosol] | several | - | WP_010617961.1 | -
Melibiose transport in via symport | H+ [extracellular space] + Melibiose [extracellular space] → H+ [cytosol] + Melibiose [cytosol] | several | - | - | -
Sodium proton antiporter  HNA is 11 | Sodium [cytosol] + H+ [extracellular space] → H+ [cytosol] + Sodium [extracellular space] | several | - | WP_010616324.1 or WP_010618520.1 or WP_010618751.1 | -
Ammonia reversible transport | Ammonium [extracellular space] ⇌ Ammonium [cytosol] | several | - | none (spontaneous) | -
NMN permease | NMN [extracellular space] → NMN [cytosol] | several | - | WP_010616009.1 | -
O2 transport  diffusion | O2 [extracellular space] ⇌ O2 [cytosol] | several | - | none (spontaneous) | -
Phosphate reversible transport via symport | H+ [extracellular space] + Phosphate [extracellular space] ⇌ H+ [cytosol] + Phosphate [cytosol] | several | - | WP_010618666.1 | -
Na+/Proline-L symporter | Sodium [extracellular space] + L-Proline [extracellular space] → Sodium [cytosol] + L-Proline [cytosol] | several | - | WP_010616265.1 | -
L-serine via sodium symport | Sodium [extracellular space] + L-Serine [extracellular space] → Sodium [cytosol] + L-Serine [cytosol] | several | - | WP_041387136.1 | -
Spermidine transport out via proton antiport | Spermidine [cytosol] + H+ [extracellular space] → H+ [cytosol] + Spermidine [extracellular space] | several | - | WP_010616827.1 | -
L-threonine  via sodium symport | Sodium [extracellular space] + L-Threonine [extracellular space] → Sodium [cytosol] + L-Threonine [cytosol] | several | - | WP_041387136.1 | -
Uridine transport in via proton symport | H+ [extracellular space] + Uridine [extracellular space] → H+ [cytosol] + Uridine [cytosol] | several | - | WP_022547935.1 | -

Subsystem: Transport, extracellular